Organism: Arabidopsis thaliana
Source: MapMan bin assignment (MapMan store resource 532)

Genes assigned to this bin (3):
- AT3G15120 (P-loop containing nucleoside triphosphate hydrolases superfamily protein)
- BARD1 (breast cancer associated RING 1)
- BRCA1 (breast cancer susceptibility1)

MapMan bin: DNA damage response > homologous recombination repair (HR) > BRCC regulatory holo-complex > BRCA1-BARD1 E3 ubiquitin ligase heterodimer > component BRCA1/BARD1
Identifier: 14.3.1.1.1
Parent bin: DNA damage response > homologous recombination repair (HR) > BRCC regulatory holo-complex > BRCA1-BARD1 E3 ubiquitin ligase heterodimer
